C4 photosynthetic carbon assimilation cycle, PEPCK type

Organism: Camptotheca acuminata
Source: CacuminataCyc enzyme list, placed on PMN pathways by enzyme name (computationally predicted pathway/genome database)

Reaction steps:
1. pyruvate + L-glutamate <=> L-alanine + 2-oxoglutarate (EC 2.6.1.2; ALANINE-AMINOTRANSFERASE-RXN)
   no enzyme is linked to this step in the database
   follows step 3
2. L-alanine => L-alanine [out] (TRANS-RXN-399)
   no enzyme is linked to this step in the database
3. 2-oxoglutarate + L-alanine <=> L-glutamate + pyruvate (EC 2.6.1.2; RXN-13698)
   no enzyme is linked to this step in the database
   follows step 1
4. pyruvate + phosphate + ATP <=> H+ + phosphoenolpyruvate + AMP + diphosphate (EC 2.7.9.1; PYRUVATEORTHOPHOSPHATE-DIKINASE-RXN)
   enzyme: pyruvate phosphate dikinase, encoded by CACGENE16875, CACGENE16877
5. phosphoenolpyruvate => phosphoenolpyruvate [out] (TRANS-RXN-400)
   no enzyme is linked to this step in the database
6. phosphoenolpyruvate + hydrogen carbonate => phosphate + oxaloacetate (EC 4.1.1.31; PEPCARBOX-RXN)
   enzyme: phosphoenolpyruvate carboxylase, encoded by CACGENE10784, CACGENE13136, CACGENE27675, CACGENE27676, CACGENE16080, CACGENE16214, CACGENE17081, CACGENE23924
   follows step 4
7. oxaloacetate + L-glutamate <=> L-aspartate + 2-oxoglutarate (EC 2.6.1.1; ASPAMINOTRANS-RXN)
   enzyme: aspartate transaminase, encoded by CACGENE25683, CACGENE09110, CACGENE09702, CACGENE10509, CACGENE11629, CACGENE13461, CACGENE00158, CACGENE24223, CACGENE05925
   follows step 9
8. L-aspartate => L-aspartate [out] (TRANS-RXN-373)
   no enzyme is linked to this step in the database
9. L-aspartate + 2-oxoglutarate <=> L-glutamate + oxaloacetate (EC 2.6.1.1; RXN-13697)
   no enzyme is linked to this step in the database
   follows step 7
10. H+ + NADPH + oxaloacetate <=> (S)-malate + NADP+ (EC 1.1.1.82; MALATE-DEHYDROGENASE-NADP+-RXN)
   enzyme: malate dehydrogenase (NADP), encoded by CACGENE25542, CACGENE23331
   follows step 6
11. (S)-malate => (S)-malate [out] (TRANS-RXN-374)
   no enzyme is linked to this step in the database
12. (S)-malate + NADP+ => pyruvate + CO2 + NADPH (EC 1.1.1.40; MALIC-NADP-RXN)
   enzyme: malate dehydrogenase, encoded by CACGENE10413, CACGENE10899, CACGENE12052, CACGENE13123, CACGENE13422, CACGENE14954, CACGENE16664, CACGENE16692, CACGENE22431, CACGENE23331, CACGENE23368, CACGENE04205, CACGENE24505, CACGENE05480, CACGENE06700, CACGENE06701, CACGENE06702, CACGENE06909
   follows step 10
13. oxaloacetate + ATP <=> CO2 + phosphoenolpyruvate + ADP (EC 4.1.1.49; PEPCARBOXYKIN-RXN)
   enzyme: phosphoenolpyruvate carboxykinase (ATP), encoded by CACGENE07824, CACGENE09440, CACGENE01389, CACGENE20297, CACGENE24510
   follows step 9, 6
14. CO2 + H2O <=> hydrogen carbonate + H+ (EC 4.2.1.1; RXN0-5224)
   no enzyme is linked to this step in the database
   follows step 12

Genes (43): CACGENE16875, CACGENE16877, CACGENE10784, CACGENE13136, CACGENE27675, CACGENE27676, CACGENE16080, CACGENE16214, CACGENE17081, CACGENE23924, CACGENE25683, CACGENE09110, CACGENE09702, CACGENE10509, CACGENE11629, CACGENE13461, CACGENE00158, CACGENE24223, CACGENE05925, CACGENE25542, CACGENE23331, CACGENE10413, CACGENE10899, CACGENE12052, CACGENE13123, CACGENE13422, CACGENE14954, CACGENE16664, CACGENE16692, CACGENE22431, CACGENE23368, CACGENE04205, CACGENE24505, CACGENE05480, CACGENE06700, CACGENE06701, CACGENE06702, CACGENE06909, CACGENE07824, CACGENE09440, CACGENE01389, CACGENE20297, CACGENE24510

Identifier: PWY-7117
Synonyms: C4 photosynthesis, PEPCK type
Pathway class: Photosynthesis
Expected taxonomic range: Magnoliopsida; Poaceae
Expected taxonomic range: Poaceae
References: PMID 17337522, 8215437, 20188622

Summary (from the reference record of this pathway):
RUBISCO (ribulose bisphosphate carboxylase/oxygenase) has both carboxylase (photosynthetic CO2 fixation) and oxygenase (photorespiration) activities. The carboxylase activity requires high CO2/O2 ratio to fix CO2, whereas the oxygenase activity acts at a decreased CO2/O2 ratio. At the time when RUBISCO first evolved, atmospheric CO2 concentration was very high and favored its carboxylase activity. However, later in evolution, atmospheric O2 began to rise and RUBISCO's oxygenase activity increased while carboxylase activity decreased. At current CO2 levels, photorespiration can reduce photosynthesis by more than 40%. C4 plants have evolved to respond to lowered CO2 level. The C4 photosynthetic carbon assimilation cycle depends on a specific Kranz anatomy to transport CO2 from the mesophyll cells to bundle sheath cells via C4 acids. Once inside the bundle sheath cells, CO2 is released from the C4 acids and thus generates a much higher concentration of CO2 to achieve a suppression of photorespiration and maximization of photosynthesis. There are at least three variations of the C4 photosynthetic carbon assimilation cycle in plants, namely the NADP-ME, NAD-ME, or PEPCK type. The major difference between the NADP- and NAD-ME types is the cosubstrate (NADP v.s. NAD) used by the malic enzyme that releases CO2 from malate. The PEPCK type employs a phosphoenolpyruvate carboxykinase to release CO2 from the C4 acid oxaloacetate (OAA). Depicted here is the PEPCK (phosphoenolpyruvate carboxykinase) variant. Note that the pathway spans two cell types, mesophyll and bundle sheath. The initial CO2 fixation occurs in the mesophyll cells in the form of OAA which is subsequently converted to aspartate. Aspartate enters the bundle sheath cells and is converted to back to OAA. Inside the bundle sheathe cells CO2 is released from OAA by PEPCK. Pyruvate reenters the mesophyll cells and replenishes phosphoenolpyruvate. While not all OAAs initially formed in the mesophyll cells following carbon fixation are converted to aspartate. Some are converted to malate. Malate enters the bundle sheath cells and releases CO2 by a malic enzyme, similar to the NAD-ME C4 pathway. The major reason for a NAD-ME portion of C4 pathway in the PEPCK type is to provide NADH in the bundle sheath cells [PMID 20188622]. NADH can be used for the production of ATP that is required to drive the PEPCK reaction.
